Fatty acids biosynthesis in Candidatus Methanoperedenaceae archaeon GB37

Genome GCA_905171695.1 (Euryarchaeota); 1 of 15 orthologous groups present.

- PaaJ, Acetyl-CoA acetyltransferase (COG0183; EC 2.3.1.9): AIOGIFDO_00020 (CAD7767862.1, 387 aa)
Not found in this genome: AccA (COG0825), AccB (COG0511), AccC (COG0439), AccD (COG0777), FabD (COG0331), FabH (COG0332), FabG (COG1028), FabA (COG0764), FabI (COG0623), FabB (COG0304), FadB (COG1250), CaiD (COG1024), CaiA (COG1960), AcpP (COG0236)
